seleno-amino acid detoxification and volatilization III

Organism: Quercus suber
Source: CorkoakCyc enzyme list, placed on PMN pathways by enzyme name (computationally predicted pathway/genome database)

Reactions in order:
1. L-selenocysteine + S-adenosyl-L-methionine => Se-methyl-L-selenocysteine + S-adenosyl-L-homocysteine + H+ (EC 2.1.1.280; RXN-11061)
   enzyme: selenocysteine methyltransferase, encoded by LOC112018549, LOC112006195, LOC112014366, LOC112039323
2. Se-methyl-L-selenocysteine + H2O => methaneselenol + pyruvate + ammonium (EC 4.4.1.11; RXN-11063)
   no enzyme is linked to this step in the database

Genes (4): LOC112018549, LOC112006195, LOC112014366, LOC112039323

Identifier: PWY-6933
Synonyms: Se volatilization III; Se-amino acid detoxification and volatilization III; selenium volatilization III; seleno-compound volatilization III; dimethyldiselenide biosynthesis; DMeDSe biosynthesis; DMDSe biosynthesis
Pathway class: Seleno-Amino Acid Detoxification
Linked pathways: L-selenocysteine -> seleno-amino acid biosynthesis (plants)
Evidence in the reference record: computational

Summary (from the reference record of this pathway):
General Background Selenium is an essential micronutrient for animals and humans but has not yet been proven to be an essential micronutrient for land plants [PMID 11683552, 16307305]. There is evidence, however, of Chlamydomonas proteins that contains a selenocysteine residue suggesting that algal species might also require Se0 [PMID 17105189, 12110581]. The health requirement of Se0 for humans and animals can be met by crops and forage plants that contain selenocompounds. Helianthus annuus among the oilseed crops was shown to be a good source for this micronutrient [PMID 15012198]. In addition, there is evidence that certain seleno-compounds, including selenomethylselenocysteine, have anti-carcinogenic properties [PMID 21213327, 14748935]. Despite its importance as a micronutrient, higher concentrations of Se0 are toxic to humans, other animals, and plants largely because transporters and enzymes involved in sulfur and sulfo-compound metabolism can often erroneously substitute Se0 for sulfur and can misincorporate seleno-amino acids into proteins [PMID 21913064, 12753978, 16661781]. In general, plants take up both selenate and selenite from soil. A series of reduction steps converts selenate to selenide / hydrogen selenide and this is assimilated into the seleno-amino acids selenocysteine and selenomethionine [PMID 19309459]. In Se accumulator plants, these seleno-amino acids may be modified to create organic seleno-compounds for storage. Seasonal weeds like Silene gallica and Avena sterilis ludoviciana along with perennial weeds like Cirsium arvense employ this strategy and accumulate high amounts of Se0 [PMID 19800657]. Se accumulation can help to protect plants against attacks by prairie dogs, insects, and fungi (see refs in [PMID 21628258]). Other plants, like Arabidopsis thaliana col generate seleno-compounds as well, but rather than storing them, they transform them into less toxic volatile compounds such as dimethyl diselenide (DMDSe) that can then be released from the plants [PMID 10759525]. This process is also called phytovolatilization [PMID 19656903]. While these strategies directly benefit the plants that employ them, they can also be put to use for the phytoremediation of seleniferous soils that contain dangerously high amounts of Se0. Numerous insights into endogenous seleno-compound metabolism in plants have been gained through efforts to engineer plants that show improved selenium phytoremediation abilities [PMID 15005814, 19800657, 19893365, 17445958, 10759525]. About this pathway To reduce the risk of misincorporating selenocysteine into proteins, this compound can be methylated to form the non-coding seleno-amino acid selenomethylselenocysteine. Some Se hyperaccumulating plants may contain very high levels of this compound. In addition Se-non-accumulators and accumulators may also further metabolize selenomethylselenocysteine to produce the volatile dimethyl diselenide. For example, this compound, and not dimethyl selenide appears to be the only seleno-volatile compound produced by the hyperaccumulator Astragalus bisulcatus whereas both are made by Brassica juncea [PMID 14671009]. The exact steps involved in this pathway have not been elucidated. It is possible that a series of reactions involving first a selenium methylselenocysteine selenoxide intermediate and then a methaneseleniol intermediate are required, similar to the enzymatic steps observed for dimethyldisulfide biosynthesis [PMID 16307305]. It is also possible that some of the selenocysteine can be shunted toward dimethyl selenide production if enzymes such as the bacterial thiopurine methyltransferase are found to occur in plants [PMID 12003960, 16307305]. Selenocysteine may also be used to form L-γ-glutamyl-Se-methylselenocysteine as this compound has been seen to accumulate in Arabidopsis over-expressing a selenocysteine methyltransferase enzyme and natively, in the hyperaccumulator Astragalus bisulcatus [PMID 5370015, 16307305].
